# Lipid metabolism > lipid A biosynthesis > lipid-A-disaccharide synthase (LpxB)

Organism: Asparagus officinalis
Source: MapMan bin assignment (PLAZA 5.0)

Genes assigned to this bin (1):
- evm.TU.AsparagusV1_08.1835.V1.1

Identifier: 5.6.4
Parent bin: Lipid metabolism > lipid A biosynthesis
